A KEGG organism pathway
Organism: Nomascus leucogenys (northern white-cheeked gibbon) (Eukaryotes > Animals > Mammals > Primates)
Projected from a reference pathway through KEGG orthologs, so not all of it need apply to this organism.

Interactions and regulation (reference wiring, genes placed by orthology)
  Key: -> activation, -| inhibition, => induced expression, =| repressed expression, --- binding, -+- dissociation, ..> indirect effect, -/- lost interaction, ... state change.
  Dopamine -> DRD1
  Amfetamine (INN) -| MAOA/MAOB
  PRKCA/PRKCB/PRKCG -> SLC6A3
  SLC6A3 --- STX1A
  L-Glutamate -> GRIN1 group (GRIN1, GRIN2A, GRIN2B, GRIN2D, GRIN3A, GRIN3B, 100607001 [GRIN2C], 115838268 [GRIN2C]); GRIA1 group (GRIA1, GRIA2, GRIA3, GRIA4)
  Calcium cation --- CALM2 group (CALM2, CALML6, CALM1, CALML3, CALM3, CALML4, CALML5, 100586234 [CALM])
  CALM2 group -> CAMK2G group (CAMK2G, CAMK2A, CAMK2B, CAMK2D, CAMK4)
  CAMK2G group -> CREB1 group (CREB1, ATF2, ATF4, CREB3L4, CREB3L2, CREB3L1, CREB3, CREB3L3, CREB5, ATF6B)
  CREB1 group => PDYN; ARC; FOS
  Amfetamine (INN) -> TH
  Amfetamine (INN) -> CAMK2A group (CAMK2G, CAMK2A, CAMK2B, CAMK2D)
  CAMK2A group -> SLC6A3
  DRD1 -> GNAS/115830355 [GNAS]
  GNAS/115830355 [GNAS] -> ADCY5
  ADCY5 -> 3',5'-Cyclic AMP
  3',5'-Cyclic AMP -> PRKACB/PRKACA/PRKACG
  PRKACB/PRKACA/PRKACG -> GRIA1 group; GRIN1 group; CACNA1C/CACNA1D (phosphorylation)
  PPP1R1B -| PPP1CA/PPP1CC/PPP1CB
  PPP1CA/PPP1CC/PPP1CB -| CREB1 group (dephosphorylation)
  CALM2 group -> PPP3CC group (PPP3CC, PPP3CB, PPP3CA, PPP3R2, PPP3R1)
  CREB1 group => FOSB
  FOSB --- JUN; SIRT1; HDAC2/HDAC1
  FOSB =| FOS
  SIRT1 =| FOS
  HDAC2/HDAC1 =| FOS

Genes
  TH (100591963): tyrosine 3-monooxygenase isoform X1 [K00501; EC 1.14.16.2]
  DDC (100597933): aromatic-L-amino-acid decarboxylase isoform X2 [K01593; EC 4.1.1.28, 4.1.1.105]
  SLC18A2 (100586312): synaptic vesicular amine transporter [K08155]
  SLC18A1 (100592997): chromaffin granule amine transporter isoform X1 [K08155]
  MAOA (100589976): amine oxidase [flavin-containing] A [K00274; EC 1.4.3.4]
  MAOB (100590311): amine oxidase [flavin-containing] B isoform X1 [K00274; EC 1.4.3.4]
  SLC6A3 (100596846): sodium-dependent dopamine transporter [K05036]
  CACNA1C (100580437): voltage-dependent L-type calcium channel subunit alpha-1C isoform X1 [K04850]
  CACNA1D (100600997): voltage-dependent L-type calcium channel subunit alpha-1D isoform X1 [K04851]
  GRIN1 (100607572): glutamate receptor ionotropic, NMDA 1 isoform X1 [K05208]
  GRIN2A (100584731): glutamate receptor ionotropic, NMDA 2A isoform X1 [K05209]
  GRIN2B (100594244): glutamate receptor ionotropic, NMDA 2B [K05210]
  100607001: glutamate receptor ionotropic, NMDA 2C [K05211]
  115838268: glutamate receptor ionotropic, NMDA 2C [K05211]
  GRIN2D (100589972): glutamate receptor ionotropic, NMDA 2D [K05212]
  GRIN3A (100607215): glutamate receptor ionotropic, NMDA 3A [K05213]
  GRIN3B (100600108): glutamate receptor ionotropic, NMDA 3B [K05214]
  GRIA1 (100604936): glutamate receptor 1 isoform X1 [K05197]
  GRIA2 (100587219): glutamate receptor 2 isoform X4 [K05198]
  GRIA3 (100596839): glutamate receptor 3 isoform X1 [K05199]
  GRIA4 (100590437): glutamate receptor 4 isoform X3 [K05200]
  DRD1 (100582870): D(1A) dopamine receptor [K04144]
  PRKCA (100591651): protein kinase C alpha type isoform X1 [K02677; EC 2.7.11.13]
  PRKCB (100590939): protein kinase C beta type isoform X2 [K19662; EC 2.7.11.13]
  PRKCG (100601464): protein kinase C gamma type [K19663; EC 2.7.11.13]
  STX1A (100582896): syntaxin-1A [K04560]
  CAMK2G (100597007): calcium/calmodulin-dependent protein kinase type II subunit gamma isoform X1 [K04515; EC 2.7.11.17]
  CAMK2A (100600165): calcium/calmodulin-dependent protein kinase type II subunit alpha isoform X1 [K04515; EC 2.7.11.17]
  CAMK2B (100591995): calcium/calmodulin-dependent protein kinase type II subunit beta isoform X1 [K04515; EC 2.7.11.17]
  CAMK2D (100580290): calcium/calmodulin-dependent protein kinase type II subunit delta isoform X30 [K04515; EC 2.7.11.17]
  100586234: calmodulin-like [K02183]
  CALM2 (100582584): calmodulin-2 [K02183]
  CALML6 (100584686): calmodulin-like protein 6 [K02183]
  CALM1 (100595594): calmodulin-1 [K02183]
  CALML3 (100607765): calmodulin-like protein 3 [K02183]
  CALM3 (100602246): calmodulin-3 [K02183]
  CALML4 (100588287): calmodulin-like protein 4 isoform X1 [K02183]
  CALML5 (100603253): calmodulin-like protein 5 [K02183]
  CAMK4 (100583900): calcium/calmodulin-dependent protein kinase type IV [K05869; EC 2.7.11.17]
  GNAS (101176289): guanine nucleotide-binding protein G(s) subunit alpha isoform X7 [K04632]
  115830355: neuroendocrine secretory protein 55 [K04632]
  ADCY5 (100580455): adenylate cyclase type 5 isoform X1 [K08045; EC 4.6.1.1]
  PRKACB (100583577): cAMP-dependent protein kinase catalytic subunit beta isoform X8 [K04345; EC 2.7.11.11]
  PRKACA (100579779): cAMP-dependent protein kinase catalytic subunit alpha [K04345; EC 2.7.11.11]
  PRKACG (100607741): LOW QUALITY PROTEIN: cAMP-dependent protein kinase catalytic subunit gamma [K04345; EC 2.7.11.11]
  PPP1R1B (100600218): protein phosphatase 1 regulatory subunit 1B [K15494]
  PPP1CA (100603005): serine/threonine-protein phosphatase PP1-alpha catalytic subunit [K06269; EC 3.1.3.16]
  PPP1CC (100605408): serine/threonine-protein phosphatase PP1-gamma catalytic subunit isoform X1 [K06269; EC 3.1.3.16]
  PPP1CB (100587142): serine/threonine-protein phosphatase PP1-beta catalytic subunit [K06269; EC 3.1.3.16]
  CREB1 (100586647): cyclic AMP-responsive element-binding protein 1 isoform X2 [K05870]
  ATF2 (100582751): cyclic AMP-dependent transcription factor ATF-2 isoform X1 [K04450]
  ATF4 (100588160): cyclic AMP-dependent transcription factor ATF-4 [K04374]
  CREB3L4 (100603387): cyclic AMP-responsive element-binding protein 3-like protein 4 isoform X1 [K09048]
  CREB3L2 (100595943): cyclic AMP-responsive element-binding protein 3-like protein 2 [K09048]
  CREB3L1 (100594080): cyclic AMP-responsive element-binding protein 3-like protein 1 [K09048]
  CREB3 (100597876): cyclic AMP-responsive element-binding protein 3 [K09048]
  CREB3L3 (100592170): cyclic AMP-responsive element-binding protein 3-like protein 3 isoform X1 [K09048]
  CREB5 (100600059): cyclic AMP-responsive element-binding protein 5 isoform X1 [K09047]
  ATF6B (100598020): cyclic AMP-dependent transcription factor ATF-6 beta [K09049]
  PDYN (100593037): proenkephalin-B [K15840]
  ARC (100596375): activity-regulated cytoskeleton-associated protein [K15867]
  FOS (100585899): proto-oncogene c-Fos [K04379]
  PPP3CC (100598029): serine/threonine-protein phosphatase 2B catalytic subunit gamma isoform isoform X1 [K04348; EC 3.1.3.16]
  PPP3CB (100607264): serine/threonine-protein phosphatase 2B catalytic subunit beta isoform isoform X1 [K04348; EC 3.1.3.16]
  PPP3CA (100583664): serine/threonine-protein phosphatase 2B catalytic subunit alpha isoform isoform X1 [K04348; EC 3.1.3.16]
  PPP3R2 (100600788): calcineurin subunit B type 2 [K06268]
  PPP3R1 (100593195): calcineurin subunit B type 1 [K06268]
  JUN (100586501): transcription factor AP-1 [K04448]
  FOSB (100602702): protein fosB [K09029]
  SIRT1 (100605499): NAD-dependent protein deacetylase sirtuin-1 isoform X1 [K11411; EC 2.3.1.286]
  HDAC2 (100591684): histone deacetylase 2 isoform X1 [K06067; EC 3.5.1.98]
  HDAC1 (100591033): histone deacetylase 1 isoform X3 [K06067; EC 3.5.1.98]

Compounds on the reference map, across all species
L-Glutamate; Hydrogen peroxide; Calcium cation; L-Tyrosine; 3,4-Dihydroxy-L-phenylalanine; 3',5'-Cyclic AMP; 3,4-Dihydroxyphenylacetate; Sodium cation; Dopamine

This pathway is Amphetamine addiction - Nomascus leucogenys (northern white-cheeked gibbon).
KEGG pathway nle05031
Class: Human Diseases > Substance dependence

Amphetamine is a psychostimulant drug that exerts persistent addictive effects. Most addictive drugs increase extracellular concentrations of dopamine (DA) in nucleus accumbens (NAc) and medial prefrontal cortex (mPFC), projection areas of mesocorticolimbic DA neurons and key components of the "brain reward circuit". Amphetamine achieves this elevation in extracellular levels of DA by promoting efflux from synaptic terminals. Acute administration of amphetamine induces phosphorylation of cAMP response element-binding protein (CREB) and expression of a number of immediate early genes (IEGs), such as c-fos. The IEGs is likely to initiate downstream molecular events, which may have important roles in the induction and maintenance of addictive states. Chronic exposure to amphetamine induces a unique transcription factor delta FosB, which plays an essential role in long-term adaptive changes in the brain.

Related pathways
  Dopaminergic synapse
